Organism: Delphinapterus leucas. Proteins placed by automatic annotation (unreviewed entries).

Member: phosphatidylinositol-4,5-bisphosphate 3-kinase (EC 2.7.1.153); non-specific serine/threonine protein kinase (EC 2.7.11.1); phosphatidylinositol 3-kinase (EC 2.7.1.137); phosphatidylinositol-4-phosphate 3-kinase (EC 2.7.1.154). Genes: PIK3CG (A0A2Y9LSJ4)
  a 1,2-diacyl-sn-glycero-3-phospho-(1D-myo-inositol-4,5-bisphosphate) + ATP = a 1,2-diacyl-sn-glycero-3-phospho-(1D-myo-inositol-3,4,5-trisphosphate) + ADP + H(+) [RHEA:21292]
  L-seryl-[protein] + ATP = O-phospho-L-seryl-[protein] + ADP + H(+) [RHEA:17989]
  a 1,2-diacyl-sn-glycero-3-phospho-(1D-myo-inositol) + ATP = a 1,2-diacyl-sn-glycero-3-phospho-(1D-myo-inositol-3-phosphate) + ADP + H(+) [RHEA:12709]
  a 1,2-diacyl-sn-glycero-3-phospho-(1D-myo-inositol 4-phosphate) + ATP = a 1,2-diacyl-sn-glycero-3-phospho-(1D-myo-inositol-3,4-bisphosphate) + ADP + H(+) [RHEA:18373]
Member: phosphatidylinositol-4,5-bisphosphate 3-kinase (EC 2.7.1.153); non-specific serine/threonine protein kinase (EC 2.7.11.1). Genes: PIK3CB (A0A2Y9NZC3)
  a 1,2-diacyl-sn-glycero-3-phospho-(1D-myo-inositol-4,5-bisphosphate) + ATP = a 1,2-diacyl-sn-glycero-3-phospho-(1D-myo-inositol-3,4,5-trisphosphate) + ADP + H(+) [RHEA:21292]
  L-seryl-[protein] + ATP = O-phospho-L-seryl-[protein] + ADP + H(+) [RHEA:17989]
  1-octadecanoyl-2-(5Z,8Z,11Z,14Z)-eicosatetraenoyl-sn-glycero-3-phospho-1D-myo-inositol 4,5-bisphosphate + ATP = 1-octadecanoyl-2-(5Z,8Z,11Z,14Z-eicosatetraenoyl)-sn-glycero-3-phospho-(1D-myo-inositol 3,4,5-triphosphate) + ADP + H(+) [RHEA:43396]
Member: phosphatidylinositol-4,5-bisphosphate 3-kinase (EC 2.7.1.153); non-specific serine/threonine protein kinase (EC 2.7.11.1); phosphatidylinositol 3-kinase (EC 2.7.1.137). Genes: PIK3CA (A0A2Y9MZW2)
  a 1,2-diacyl-sn-glycero-3-phospho-(1D-myo-inositol-4,5-bisphosphate) + ATP = a 1,2-diacyl-sn-glycero-3-phospho-(1D-myo-inositol-3,4,5-trisphosphate) + ADP + H(+) [RHEA:21292]
  L-seryl-[protein] + ATP = O-phospho-L-seryl-[protein] + ADP + H(+) [RHEA:17989]
  1-octadecanoyl-2-(5Z,8Z,11Z,14Z)-eicosatetraenoyl-sn-glycero-3-phospho-1D-myo-inositol 4,5-bisphosphate + ATP = 1-octadecanoyl-2-(5Z,8Z,11Z,14Z-eicosatetraenoyl)-sn-glycero-3-phospho-(1D-myo-inositol 3,4,5-triphosphate) + ADP + H(+) [RHEA:43396]
  a 1,2-diacyl-sn-glycero-3-phospho-(1D-myo-inositol) + ATP = a 1,2-diacyl-sn-glycero-3-phospho-(1D-myo-inositol-3-phosphate) + ADP + H(+) [RHEA:12709]
  1,2-dioctanoyl-sn-glycero-3-phospho-(1D-myo-inositol-4,5-bisphosphate) + ATP = 1,2-dioctanoyl-sn-glycero-3-phospho-(1D-myo-inositol-3,4,5-trisphosphate) + ADP + H(+) [RHEA:55632]

Pathway: phosphatidylinositol phosphate biosynthesis (phospholipid metabolism) in Delphinapterus leucas.
